MapMan bin: Secondary metabolism > terpenoids > carotenoid biosynthesis > carotenes > zeta-carotene desaturase (ZDS)
Species: Solanum lycopersicum
Database: MapMan bin assignment (PLAZA 5.0)
Identifier: 9.1.6.1.4
Parent bin: Secondary metabolism > terpenoids > carotenoid biosynthesis > carotenes

Genes assigned to this bin (1):
- zds (zeta-carotene desaturase)
